Polypeptide chain elongation in Alligator sinensis

Class: Protein biosynthesis. Proteins placed by automatic annotation (unreviewed entries).

Member: protein-synthesizing GTPase (EC 3.6.5.3). Genes: GFM1 (A0A3Q0HK10)
  GTP + H2O = GDP + phosphate + H(+) [RHEA:19669]
